MapMan bin: Photosynthesis > calvin cycle > ribulose-1,5-bisphosphat carboxylase/oxygenase (RuBisCo) activity > RuBisCo heterodimer > small subunit
Species: Eragrostis curvula
Database: MapMan bin assignment (PLAZA 5.0)
Identifier: 1.2.1.1.2
Parent bin: Photosynthesis > calvin cycle > ribulose-1,5-bisphosphat carboxylase/oxygenase (RuBisCo) activity > RuBisCo heterodimer

Genes assigned to this bin (2):
- EJB05_25256
- RBCS
